Organism: Methylomonas koyamae. Proteins placed by automatic annotation (unreviewed entries).

Sub-pathway: GDP-alpha-D-mannose from alpha-D-mannose 1-phosphate (GTP route)
Step 1 of 1: mannose-1-phosphate guanylyltransferase (EC 2.7.7.13). Genes: cpsB (A1355_05660, A0A177NL70)
  alpha-D-mannose 1-phosphate + GTP + H(+) = GDP-alpha-D-mannose + diphosphate [RHEA:15229]

Pathway: GDP-alpha-D-mannose biosynthesis (nucleotide-sugar biosynthesis) in Methylomonas koyamae.
